Fatty acid biosynthesis in Microbulbifer thermotolerans

Class: Lipid metabolism. Proteins placed by automatic annotation (unreviewed entries).

Member: enoyl-[acyl-carrier-protein] reductase (NADH) (EC 1.3.1.9); trans-2-enoyl-CoA reductase (NAD(+)) (EC 1.3.1.44). Genes: fabV (A3224_12250, A0A143HND5)
  a 2,3-saturated acyl-[ACP] + NAD(+) = a (2E)-enoyl-[ACP] + NADH + H(+) [RHEA:10240]
  a 2,3-saturated acyl-CoA + NAD(+) = a (2E)-enoyl-CoA + NADH + H(+) [RHEA:18177]
Member: 3-hydroxyacyl-[acyl-carrier-protein] dehydratase (EC 4.2.1.59); trans-2-decenoyl-[acyl-carrier-protein] isomerase (EC 5.3.3.14). Genes: fabA (A3224_02640, A0A143HRW7)
  a (3R)-hydroxyacyl-[ACP] = a (2E)-enoyl-[ACP] + H2O [RHEA:13097]
  (3R)-hydroxydecanoyl-[ACP] = (2E)-decenoyl-[ACP] + H2O [RHEA:41860]
  (2E)-decenoyl-[ACP] = (3Z)-decenoyl-[ACP] [RHEA:23568]
Member: 3-oxoacyl-[acyl-carrier-protein] reductase (EC 1.1.1.100). Genes: fabG (A3224_07770, A0A143HRU8)
  a (3R)-hydroxyacyl-[ACP] + NADP(+) = a 3-oxoacyl-[ACP] + NADPH + H(+) [RHEA:17397]
Member: beta-ketoacyl-[acyl-carrier-protein] synthase I (EC 2.3.1.41). Genes: A3224_02635 (A0A143HK25)
  a fatty acyl-[ACP] + malonyl-[ACP] + H(+) = a 3-oxoacyl-[ACP] + holo-[ACP] + CO2 [RHEA:22836]
  (3Z)-decenoyl-[ACP] + malonyl-[ACP] + H(+) = 3-oxo-(5Z)-dodecenoyl-[ACP] + holo-[ACP] + CO2 [RHEA:54940]
Member: beta-ketoacyl-[acyl-carrier-protein] synthase I (EC 2.3.1.41); beta-ketoacyl-[acyl-carrier-protein] synthase II (EC 2.3.1.179). Genes: A3224_07780 (A0A143HLW3)
  a fatty acyl-[ACP] + malonyl-[ACP] + H(+) = a 3-oxoacyl-[ACP] + holo-[ACP] + CO2 [RHEA:22836]
  (9Z)-hexadecenoyl-[ACP] + malonyl-[ACP] + H(+) = 3-oxo-(11Z)-octadecenoyl-[ACP] + holo-[ACP] + CO2 [RHEA:55040]
Other members. Genes: A3224_02155 (A0A143HJU3), acpP (A3224_07775, A0A143HLX9)
